LPS lipid A biosynthesis in Actinomycetospora succinea

Class: Bacterial outer membrane biogenesis. Proteins placed by automatic annotation (unreviewed entries).

Member: glucosamine-1-phosphate N-acetyltransferase (EC 2.3.1.157); UDP-N-acetylglucosamine diphosphorylase (EC 2.7.7.23). Genes: glmU (EV188_111174, A0A4R6UTG9)
  alpha-D-glucosamine 1-phosphate + acetyl-CoA = N-acetyl-alpha-D-glucosamine 1-phosphate + CoA + H(+) [RHEA:13725]
  N-acetyl-alpha-D-glucosamine 1-phosphate + UTP + H(+) = UDP-N-acetyl-alpha-D-glucosamine + diphosphate [RHEA:13509]
